Pathway: Terpenoid backbone biosynthesis - Enterocloster bolteae
KEGG pathway cbol00900
Organism: Enterocloster bolteae (Prokaryotes > Bacteria > Clostridia > Enterocloster)
The steps and any description are KEGG's general ones. This genome's genes are matched to them by orthology.
Class: Metabolism > Metabolism of terpenoids and polyketides

[C5 isoprenoid biosynthesis, non-mevalonate pathway (module M00096, partly present)]
1. D-Glyceraldehyde 3-phosphate + Pyruvate <=> 1-Deoxy-D-xylulose 5-phosphate. Pyruvate + D-Glyceraldehyde 3-phosphate <=> 1-Deoxy-D-xylulose 5-phosphate + CO2 (R05636, EC 2.2.1.7). Catalysed by 1-deoxy-D-xylulose-5-phosphate synthase: dxs (CGC65_20890).
2. 1-Deoxy-D-xylulose 5-phosphate => 2-C-Methyl-D-erythritol 4-phosphate. 2-C-Methyl-D-erythritol 4-phosphate + NADP+ <=> 1-Deoxy-D-xylulose 5-phosphate + NADPH + H+ (R05688, EC 1.1.1.267). Catalysed by 1-deoxy-D-xylulose-5-phosphate reductoisomerase: CGC65_16155.
3. 2-C-Methyl-D-erythritol 4-phosphate => 4-(Cytidine 5'-diphospho)-2-C-methyl-D-erythritol. 2-C-Methyl-D-erythritol 4-phosphate + CTP <=> 4-(Cytidine 5'-diphospho)-2-C-methyl-D-erythritol + Diphosphate (R05633, EC 2.7.7.60). Catalysed by 2-C-methyl-D-erythritol 4-phosphate cytidylyltransferase: ispD (CGC65_25795).
4. 4-(Cytidine 5'-diphospho)-2-C-methyl-D-erythritol => 2-Phospho-4-(cytidine 5'-diphospho)-2-C-methyl-D-erythritol. 4-(Cytidine 5'-diphospho)-2-C-methyl-D-erythritol + ATP <=> 2-Phospho-4-(cytidine 5'-diphospho)-2-C-methyl-D-erythritol + ADP (R05634, EC 2.7.1.148). Catalysed by 4-diphosphocytidyl-2-C-methyl-D-erythritol kinase: CGC65_03870.
5. 2-Phospho-4-(cytidine 5'-diphospho)-2-C-methyl-D-erythritol => 2-C-Methyl-D-erythritol 2,4-cyclodiphosphate. 2-Phospho-4-(cytidine 5'-diphospho)-2-C-methyl-D-erythritol <=> 2-C-Methyl-D-erythritol 2,4-cyclodiphosphate + CMP (R05637, EC 4.6.1.12). Catalysed by 2-C-methyl-D-erythritol 2,4-cyclodiphosphate synthase: CGC65_07095.
6. 2-C-Methyl-D-erythritol 2,4-cyclodiphosphate => 1-Hydroxy-2-methyl-2-butenyl 4-diphosphate. 2-C-Methyl-D-erythritol 2,4-cyclodiphosphate + 2 Reduced ferredoxin <=> 1-Hydroxy-2-methyl-2-butenyl 4-diphosphate + H2O + 2 Oxidized ferredoxin (R08689, EC 1.17.7.1). Catalysed by (E)-4-hydroxy-3-methylbut-2-enyl-diphosphate synthase: CGC65_16145. Alternatively: 1-Hydroxy-2-methyl-2-butenyl 4-diphosphate + H2O + Oxidized flavodoxin <=> 2-C-Methyl-D-erythritol 2,4-cyclodiphosphate + Reduced flavodoxin (R10859, EC 1.17.7.3). Catalysed by (E)-4-hydroxy-3-methylbut-2-enyl-diphosphate synthase: CGC65_16145.
7. 1-Hydroxy-2-methyl-2-butenyl 4-diphosphate => Isopentenyl diphosphate. Reaction R05884. No gene is listed for this step.
8. Isopentenyl diphosphate <=> Dimethylallyl diphosphate. Reaction R01123. No gene is listed for this step.

[C10-C20 isoprenoid biosynthesis, bacteria (module M00364, partly present)]
1. Dimethylallyl diphosphate + Isopentenyl diphosphate => Geranyl diphosphate. Dimethylallyl diphosphate + Isopentenyl diphosphate <=> Diphosphate + Geranyl diphosphate (R01658, EC 2.5.1.1). Catalysed by geranylgeranyl diphosphate synthase, type II: CGC65_20895.
2. Geranyl diphosphate + Isopentenyl diphosphate => trans,trans-Farnesyl diphosphate. Geranyl diphosphate + Isopentenyl diphosphate <=> Diphosphate + trans,trans-Farnesyl diphosphate (R02003, EC 2.5.1.10). Catalysed by geranylgeranyl diphosphate synthase, type II: CGC65_20895.
3. trans,trans-Farnesyl diphosphate + Isopentenyl diphosphate => Geranylgeranyl diphosphate. trans,trans-Farnesyl diphosphate + Isopentenyl diphosphate <=> Diphosphate + Geranylgeranyl diphosphate (R02061, EC 2.5.1.29). Catalysed by geranylgeranyl diphosphate synthase, type II: CGC65_20895.

[Further reactions]
Acetyl-CoA <=> Acetoacetyl-CoA. 2 Acetyl-CoA <=> CoA + Acetoacetyl-CoA (R00238, EC 2.3.1.9). Catalysed by acetyl-CoA C-acetyltransferase: CGC65_01230, CGC65_20165, CGC65_24795.
trans-Anhydromevalonate 5-phosphate => Isopentenyl phosphate. trans-Anhydromevalonate 5-phosphate <=> Isopentenyl phosphate + CO2 (R12895, EC 4.1.1.126). Catalysed by flavin prenyltransferase: CGC65_10680, CGC65_18505.
trans,trans-Farnesyl diphosphate => di-trans,poly-cis-Undecaprenyl diphosphate. trans,trans-Farnesyl diphosphate + 8 Isopentenyl diphosphate <=> di-trans,poly-cis-Undecaprenyl diphosphate + 8 Diphosphate (R06447, EC 2.5.1.31). Catalysed by undecaprenyl diphosphate synthase: CGC65_16165, CGC65_26340.

[Other genes on the map]
CGC65_12795: 30S ribosomal protein S1 [K02945]
